TCA cycle in Spirosoma radiotolerans DG5A
Subsystem of EMBL GEMs Spirosoma radiotolerans DG5A, a genome-scale metabolic model of Spirosoma radiotolerans DG5A. It holds 3 reactions and 6 genes.
The model file names no subsystems; reactions are grouped by the subsystem or pathway that their identifiers have in BiGG, VMH, KEGG or MetaCyc, so a group may be only a fragment of its pathway.

1. Pyruvate carboxylase, EC 6.4.1.1
   ATP + Bicarbonate + Pyruvate -> ADP + H+ + Oxaloacetate + Phosphate  (cytosol)
   Genes: WP_046576100.1 or WP_046577397.1

2. Pyruvate dehydrogenase (dihydrolipoamide dehydrogenase) reversible, EC 1.8.1.4
   NAD+ + Dihydrolipoamide -> H+ + NADH + Lipoamide  (cytosol)
   Genes: WP_046576666.1 or WP_046577032.1 or WP_046577865.1

3. Oxoglutarate dehydrogenase (lipoamide), EC 1.2.4.2
   2-Oxoglutarate + H+ + Lipoamide <-> CO2 + S Succinyldihydrolipoamide  (cytosol)
   Genes: WP_046375139.1